Organism: Cannabis sativa subsp. indica

Inferred computationally, by protein orthology, from the curated rice pathway; names of forms and residue numbers follow that pathway's proteins.

Steps in order:

Step 1. S-methyl-L-methionine+L-homocysteine->L-methionine
LHCYS + SMM → L-Met
Takes place in: cytosol
Catalysed by: homocysteine S-methyltransferase, S-adenosylmethionine-homocysteine S-methyltransferase activity (EC 2.1.1.10)
Where:
  LHCYS = L-homocysteine
  SMM = S-methyl-L-methionine zwitterion
  L-Met = L-methionine zwitterion
  homocysteine S-methyltransferase = any of PK03053.1, Homologues of homocysteine S-methyltransferase protein (LOC_OS12G41390.1)
  Homologues of homocysteine S-methyltransferase protein (LOC_OS12G41390.1) = any of PK18960.1, PK19940.1
Follows, from another pathway: cystathionine beta-lyase
Leads to: step 2

Step 2. Methionine S-methyltransferase
L-Met + AdoMet → AdoHcy + SMM
Takes place in: cytosol
Catalysed by: PK18923.1, methionine S-methyltransferase activity (EC 2.1.1.12)
Where:
  AdoMet = S-adenosyl-L-methionine zwitterion
  AdoHcy = S-adenosyl-L-homocysteine zwitterion
Leads to: step 1

Members (4): PK03053.1, PK18923.1, PK18960.1, PK19940.1

These steps make up the pathway: S-methylmethionine cycle
Plant Reactome R-CSK-1119349; GO: S-methylmethionine cycle (GO:0033528)

Parent pathway: Amino acid metabolism